Menaquinol Biosythesis (SMP0463389)

Organism: Bacteroides sp. 2_1_22
Category: Metabolite Pathway / Metabolic
Propagated by homology from SMP0001911

Reactions among these elements
1. (1R,6R)-6-hydroxy-2-succinylcyclohexa-2,4-diene-1-carboxylate => 2-succinylbenzoate + Water; enzyme:  o-succinylbenzoate synthase
2. 1,4-dihydroxy-2-naphthoate + Hydrogen Ion + Farnesylfarnesylgeranyl-PP => Carbon dioxide + Pyrophosphate + 2-Demethylmenaquinol 8; enzyme: 1,4-dihydroxy-2-naphthoate octaprenyltransferase
3. Octaprenyl diphosphate + 1,4-dihydroxy-2-naphthoate + Hydrogen Ion => Carbon dioxide + Pyrophosphate + 2-Demethylmenaquinol 8; enzyme: 1,4-dihydroxy-2-naphthoate octaprenyltransferase
4. 2-Succinylbenzoyl-CoA + Hydrogen Ion => Water + 1,4-dihydroxy-2-naphthoyl-CoA; enzyme: 1,4-dihydroxy-2-naphthoyl-CoA synthase
5. Chorismate => isochorismate; enzyme: Isochorismate synthase
6. isochorismate + Oxoglutaric acid + Hydrogen Ion => Carbon dioxide + 2-succinyl-5-enolpyruvyl-6-hydroxy-3-cyclohexene-1-carboxylate; enzyme: 2-succinyl-5-enolpyruvyl-6-hydroxy-3-cyclohexene-1-carboxylate synthase

Proteins
Isochorismate synthase; 2-succinyl-5-enolpyruvyl-6-hydroxy-3-cyclohexene-1-carboxylate synthase; Beta-lactamase; o-succinylbenzoate synthase; 1,4-dihydroxy-2-naphthoate octaprenyltransferase; Methyltransferase; NADH-quinone oxidoreductase subunit C/D; Histidine kinase

Genes in the diagram
HMPREF0102_02333, menD, HMPREF0102_02412, HMPREF0102_02336, HMPREF0102_01057, menB, HMPREF0102_02332, menA, menG, HMPREF0102_00209, nuoC, HMPREF0102_00203

Compounds and other labels in the diagram
(1R,6R)-6-hydroxy-2-succinylcyclohexa-2,4-diene-1-carboxylate; 1,4-dihydroxy-2-naphthoate; 1,4-dihydroxy-2-naphthoyl-CoA; 2-Demethylmenaquinol 8; 2-Demethylmenaquinone 8; 2-succinyl-5-enolpyruvyl-6-hydroxy-3-cyclohexene-1-carboxylate; 2-succinylbenzoate; 2-Succinylbenzoyl-CoA; Adenosine monophosphate; Adenosine triphosphate; Carbon dioxide; Chorismate; Coenzyme A; Farnesylfarnesylgeranyl-PP; Hydrogen; Hydrogen Ion; isochorismate; Menaquinol 8; Octaprenyl diphosphate; Oxoglutaric acid; Protein; Pyrophosphate; Pyruvic acid; S-Adenosylhomocysteine; S-Adenosylmethionine; Water

Summary
Menaquinol biosynthesis starts with chorismate being metabolized into isochorismate through a isochorismate synthase. Isochorismate then interacts with 2-oxoglutare and a hydrogen ion through a 2-succinyl-5-enolpyruvyl-6-hydroxy-3-cyclohexene-1-carboxylate synthase resulting in the release of a carbon dioxide and a 2-succinyl-5-enolpyruvyl-6-hydroxy-3-cyclohexene-1-carboxylate. The latter compound then interacts with (1R,6R)-2-succinyl-6-hydroxy-2,4-cyclohexadiene-1-carboxylate synthase resulting in the release of a pyruvate and a (1R,6R)-6-hydroxy-2-succinylcyclohexa-2,4-diene-1-carboxylate. This compound is the dehydrated through a o-succinylbenzoate synthase resulting in the release of a water molecule and a 2-succinylbenzoate. This compound then interacts with a coenzyme A and an ATP through a o-succinylbenzoate CoA ligase resulting in the release of a diphosphate, a AMP and a succinylbenzoyl-CoA. The latter compound interacts with a hydrogen ion through a 1,4-dihydroxy-2-naphthoyl-CoA synthase resulting in the release of a water molecule or a 1,4-dihydroxy-2-naphthoyl-CoA. This compound then interacts with water through a 1,4-dihydroxy-2-naphthoyl-CoA thioesterase resulting in the release of a coenzyme A, a hydrogen ion and a 1,4-dihydroxy-2-naphthoate. The 1,4-dihydroxy-2-naphthoate can interact with either farnesylfarnesylgeranyl-PP or octaprenyl diphosphate and a hydrogen ion through a 1,4-dihydroxy-2-naphthoate octaprenyltransferase resulting in a release of a carbon dioxide, a pyrophosphate and a demethylmenaquinol-8. This compound then interacts with SAM through a bifunctional 2-octaprenyl-6-methoxy-1,4-benzoquinone methylase and S-adenosylmethionine:2-DMK methyltransferase resulting in a hydrogen ion, a s-adenosyl-L-homocysteine and a menaquinol.